Gut microbiome atlas model msp_1851: Cysteine and methionine metabolism
Organism: unclassified Blautia (metagenomic species pangenome msp_1851)
22 reactions.
The model file names no subsystems; reactions are grouped by the subsystem or pathway that their identifiers have in BiGG, VMH, KEGG or MetaCyc, so a group may be only a fragment of its pathway.

- H2O + ATP + L-Methionine <=> Phosphate + PPi + S-Adenosyl-L-methionine in the cytosol. ATP:L-methione S-adenosyltransferase (EC 2.5.1.6), no gene assigned.
- S-Adenosyl-L-methionine + H+ => CO2 + S-Adenosylmethioninamine in the cytosol. S-Adenosyl-L-methionine carboxy-lyase (EC 4.1.1.50), no gene assigned.
- Putrescine + S-Adenosylmethioninamine => H+ + 5-Methylthioadenosine + Spermidine in the cytosol. S-Adenosylmethioninamine:putrescine 3-aminopropyltransferase (EC 2.5.1.16), no gene assigned.
- H2O + 5-Methylthioadenosine <=> Adenine + 5-Methylthio-D-ribose in the cytosol. Methylthioadenosine methylthioribohydrolase (EC 3.2.2.16, 3.2.2.9), no gene assigned.
- H2O + S-Adenosyl-homocysteine <=> Adenine + S-Ribosylhomocysteine in the cytosol. S-Adenosyl-L-homocysteine homocysteinylribohydrolase (EC 3.2.2.9), no gene assigned.
- Spermidine + S-Adenosylmethioninamine => H+ + 5-Methylthioadenosine + Spermine in the cytosol. S-Adenosylmethioninamine:putrescine 3-aminopropyltransferase (EC 2.5.1.16, 2.5.1.22), no gene assigned.
- Acetyl-CoA + L-Serine => CoA + O-Acetyl-L-serine in the cytosol. serine O-acetyltransferase (EC 2.3.1.30), no gene assigned.
- H2S + O-Acetyl-L-serine => Acetate + H+ + L-Cysteine in the cytosol. O3-Acetyl-L-serine acetate-lyase (adding hydrogen sulfide) (EC 2.5.1.47, 2.5.1.65, 4.2.99.8), no gene assigned.
- L-Cysteine + O-Acetyl-L-homoserine <=> Acetate + Cystathionine in the cytosol. O-Acetyl-L-homoserine succinate-lyase (adding cysteine) (EC 2.5.1.49, 4.2.99.9), no gene assigned.
- H2O + L-Cysteine => NH3 + Pyruvate + H2S in the cytosol. L-Cysteine L-homocysteine-lyase (deaminating) (EC 4.1.99.1, 4.4.1.1, 4.4.1.8), no gene assigned.
- H2O + L-Cystine <=> NH3 + Pyruvate + Thiocysteine in the cytosol. L-Cystine Lysteine-lyase (deaminating) (EC 4.4.1.1, 4.4.1.8), no gene assigned.
- H2S + O-Acetyl-L-homoserine => Acetate + H+ + Homocysteine in the cytosol. O-Acetyl-L-homoserine acetate-lyase (adding methanethiol) (EC 2.5.1.49, 4.2.99.8, 4.2.99.10), no gene assigned.
- O2 + L-Cysteine => H+ + 3-Sulfinoalanine in the cytosol. L-Cysteine:oxygen oxidoreductase (EC 1.13.11.20), no gene assigned.
- 2-Oxoglutarate + L-Cysteine <=> L-Glutamate + Mercaptopyruvate in the cytosol. L-Cysteine:2-oxoglutarate aminotransferase (EC 2.6.1.3, 2.6.1.1), no gene assigned.
- 2-Oxoglutarate + L-Cysteate <=> L-Glutamate + 3-Sulfopyruvate in the cytosol. L-Cysteate:2-oxoglutarate aminotransferase (EC 2.6.1.1), no gene assigned.
- L-Glutamate + 3-Sulfinopyruvate => 2-Oxoglutarate + 3-Sulfinoalanine in the cytosol. 3-Sulfino-L-alanine:2-oxoglutarate aminotransferase (EC 2.6.1.1), no gene assigned.
- NADH + H+ + Mercaptopyruvate => NAD + 3-Mercaptolactate in the cytosol. 3-Mercaptolactate:NAD+ oxidoreductase (EC 1.1.1.27), no gene assigned.
- L-Serine <=> H2O + Dehydroalanine in the cytosol. L-Serine hydro-lyase (deaminating) (EC 4.3.1.17), no gene assigned.
- Acetyl-CoA + L-Homoserine => CoA + O-Acetyl-L-homoserine in the cytosol. Acetyl-CoA:L-homoserine O-acetyltransferase (EC 2.3.1.31), no gene assigned.
- H2S2O3 + O-Acetyl-L-homoserine + trdrd => Acetate + Sulfite + Homocysteine + trdox in the cytosol. O-Acetyl-L-homoserine acetate-lyase (adding methanethiol) (EC 2.5.1.49), no gene assigned.
- Succinyl-CoA + L-Homoserine => CoA + O-Succinyl-L-homoserine in the cytosol. Succinyl-CoA:L-homoserine O-succinyltransferase (EC 2.3.1.46), no gene assigned.
- H2O + L-Cysteate => NH3 + Pyruvate + Sulfite in the cytosol. L-cysteate bisulfite-lyase (deaminating) (EC 4.4.1.25), no gene assigned.